# RNA processing > organelle machinery > RNA modification > C-to-U RNA editing > PPR-type RNA editing factor activities > RNA editing factor (MEF12)

Organism: Chenopodium quinoa
Source: MapMan bin assignment (PLAZA 5.0)

Genes assigned to this bin (2):
- AUR62026783
- LOC110725793 (pentatricopeptide repeat-containing protein At3g09040, mitochondrial-like)

Identifier: 16.11.3.3.4.10
Parent bin: RNA processing > organelle machinery > RNA modification > C-to-U RNA editing > PPR-type RNA editing factor activities
